Pathway: Taurine and hypotaurine metabolism - Brucella anthropi OAB
KEGG pathway oah00430
Organism: Brucella anthropi OAB (Prokaryotes > Bacteria > Alphaproteobacteria > Brucella)
Projected from a reference pathway through KEGG orthologs, so not all of it need apply to this organism.
Class: Metabolism > Metabolism of other amino acids

Phosphate acetyltransferase-acetate kinase pathway, acetyl-CoA => acetate (module M00579, complete in this genome):
1. Acetyl-CoA <=> Acetyl phosphate. Acetyl-CoA + Orthophosphate <=> CoA + Acetyl phosphate (R00230, EC 2.3.1.8). Catalysed by phosphate acetyltransferase: pta (DR92_2985).
2. Acetyl phosphate <=> Acetate. ATP + Acetate <=> ADP + Acetyl phosphate (R00315, EC 2.7.2.1). Catalysed by acetate kinase: ackA (DR92_4651).

Further reactions:
- Sulfoacetaldehyde => Acetyl phosphate + Sulfite. Sulfoacetaldehyde + Orthophosphate <=> Acetyl phosphate + Sulfite (R05651, EC 2.3.3.15). Catalysed by sulfoacetaldehyde acetyltransferase: xsc (DR92_2984).
- L-Glutamate => 2-Oxoglutarate. L-Glutamate + NAD+ + H2O <=> 2-Oxoglutarate + Ammonia + NADH + H+ (R00243, EC 1.4.1.2). Catalysed by glutamate dehydrogenase: DR92_634.
- Taurine => Sulfoacetaldehyde. Taurine + H2O + 2 Ferricytochrome c <=> Sulfoacetaldehyde + Ammonia + 2 Ferrocytochrome c + 2 H+ (R01685, EC 1.4.2.-). Catalysed by taurine dehydrogenase small subunit: DR92_2982; taurine dehydrogenase large subunit: DR92_2983.
- Taurine => 5-L-Glutamyl-taurine. (5-L-Glutamyl)-peptide + Taurine <=> Peptide + 5-L-Glutamyl-taurine (R01687, EC 2.3.2.2). Catalysed by gamma-glutamyltranspeptidase / glutathione hydrolase: ggt (DR92_3837).
- L-Alanine <=> Pyruvate. L-Alanine + NAD+ + H2O <=> Pyruvate + Ammonia + NADH + H+ (R00396, EC 1.4.1.1). Catalysed by alanine dehydrogenase: ald (DR92_4095).

Modules complete in this genome:
- Phosphate acetyltransferase-acetate kinase pathway, acetyl-CoA => acetate (M00579)
